# Protein modification > glycosylation > O-linked glycosylation > hydroxyproline O-linked glycosylation > hydroxyproline-O-arabinosyltransferase (HPAT)

Organism: Physcomitrium patens
Source: MapMan bin assignment (PLAZA 5.0)

Genes assigned to this bin (2):
- LOC112291382 (hydroxyproline O-arabinosyltransferase NOD3)
- LOC112287184 (hydroxyproline O-arabinosyltransferase RDN2)

Identifier: 18.1.2.1.1
Parent bin: Protein modification > glycosylation > O-linked glycosylation > hydroxyproline O-linked glycosylation
